Organism: Alteribacter lacisalsi. Proteins placed by automatic annotation (unreviewed entries).

Sub-pathway: XMP from IMP
Step 1 of 1: IMP dehydrogenase (EC 1.1.1.205). Genes: guaB (CR205_19925, A0A2W0H2G1)
  IMP + NAD(+) + H2O = XMP + NADH + H(+) [RHEA:11708]

Pathway: XMP biosynthesis via de novo pathway (purine metabolism) in Alteribacter lacisalsi.
